# Nicotinate and nicotinamide metabolism - Larimichthys crocea (large yellow croaker)
KEGG pathway lco00760
Organism: Larimichthys crocea (large yellow croaker) (Eukaryotes > Animals > Fishes > other Teleostei)
Derived from the reference map by orthology, which does not show that the pathway is active here.
Class: Metabolism > Metabolism of cofactors and vitamins

[NAD biosynthesis, aspartate => quinolinate => NAD (module M00115, partly present)]
Step 1: L-Aspartate => Iminoaspartate. L-Aspartate + NAD+ <=> Iminoaspartate + NADH + H+ (R07410, EC 1.4.1.21). Catalysed by aspartate dehydrogenase: aspdh (109136720). Alternatively: L-Aspartate + NADP+ <=> Iminoaspartate + NADPH + H+ (R07407, EC 1.4.1.21). Catalysed by aspartate dehydrogenase: aspdh.
Step 2: Iminoaspartate => Quinolinate. Reaction R04292. No gene is listed for this step.
Step 3: Quinolinate => Nicotinate D-ribonucleotide. Nicotinate D-ribonucleotide + Diphosphate + CO2 <=> Quinolinate + 5-Phospho-alpha-D-ribose 1-diphosphate (R03348, EC 2.4.2.19). Catalysed by nicotinate-nucleotide pyrophosphorylase (carboxylating): qprt (104920397).
Step 4: Nicotinate D-ribonucleotide <=> Deamino-NAD+. ATP + Nicotinate D-ribonucleotide <=> Diphosphate + Deamino-NAD+ (R03005, EC 2.7.7.1, 2.7.7.18). Catalysed by nicotinamide mononucleotide adenylyltransferase: nmnat1 (104932492), 104933935, nmnat2 (104934704).
Step 5: Deamino-NAD+ => NAD+. ATP + Deamino-NAD+ + L-Glutamine + H2O <=> AMP + Diphosphate + NAD+ + L-Glutamate (R00257, EC 6.3.5.1). Catalysed by NAD+ synthase (glutamine-hydrolysing): nadsyn1 (104934215).

[Further reactions]
* Nicotinate D-ribonucleotide <=> Nicotinate. Nicotinate D-ribonucleotide + Diphosphate + ADP + Orthophosphate <=> Nicotinate + 5-Phospho-alpha-D-ribose 1-diphosphate + ATP + H2O + H+ (R01724, EC 6.3.4.21). Catalysed by nicotinate phosphoribosyltransferase: naprt (104927717).
* Nicotinate D-ribonucleotide => Nicotinate D-ribonucleoside. Nicotinate D-ribonucleotide + H2O <=> Nicotinate D-ribonucleoside + Orthophosphate (R03346, EC 3.1.3.5). Catalysed by 5'-nucleotidase: nt5c2b (104921615), nt5c2l1 (104923857), 104924658, nt5c1aa (104926996), nt5m (104929197), nt5c1bb (104934377), 104935125, nt5c2a (104935159); 5'-nucleotidase: 104922149, nt5e (104928537).
* Nicotinate D-ribonucleoside <=> Nicotinate. Nicotinate D-ribonucleoside + Orthophosphate <=> Nicotinate + alpha-D-Ribose 1-phosphate + H+ (R02295, EC 2.4.2.1). Catalysed by purine-nucleoside phosphorylase: pnp4a (104917949), pnp6 (104929128), pnp5a (104932305), pnp5b (104936488), pnp4b (104937086).
* Nicotinate D-ribonucleoside => Nicotinate D-ribonucleotide. Nicotinate D-ribonucleotide + ADP <=> Nicotinate D-ribonucleoside + ATP (R03347, EC 2.7.1.173). Catalysed by nicotinamide/nicotinate riboside kinase: nmrk1 (104920825), mibp (104924621), mibp2 (104930533), 104931425.
* Deamino-NAD+ => Nicotinate D-ribonucleotide. Deamino-NAD+ + H2O <=> AMP + Nicotinate D-ribonucleotide (R03004, EC 3.6.1.22, 3.6.1.9). Catalysed by ectonucleotide pyrophosphatase/phosphodiesterase family member 1/3: enpp1 (104931240), 104935368; NAD+ diphosphatase: nudt12 (104934769), nudt13 (104938342).
* NAD+ => Nicotinamide. NAD+ + H2O <=> Nicotinamide + ADP-ribose (R00102, EC 3.2.2.6). Catalysed by ADP-ribosyl cyclase 1: 104933795, 104933796, 104933803; NAD(+) hydrolase SARM1: sarm1 (104922849).
* 1-Methylnicotinamide => N1-Methyl-4-pyridone-5-carboxamide. 1-Methylnicotinamide + Oxygen + H2O <=> N1-Methyl-4-pyridone-5-carboxamide + Hydrogen peroxide + H+ (R04085, EC 1.2.3.1). Catalysed by aldehyde oxidase: aox6 (104937222).
* 1-Methylnicotinamide => N1-Methyl-2-pyridone-5-carboxamide. 1-Methylnicotinamide + Oxygen + H2O <=> N1-Methyl-2-pyridone-5-carboxamide + Hydrogen peroxide + H+ (R08408, EC 1.2.3.1). Catalysed by aldehyde oxidase: aox6.
* NAD+ => Nicotinamide D-ribonucleotide. NAD+ + H2O <=> AMP + Nicotinamide D-ribonucleotide (R00103, EC 3.6.1.22, 3.6.1.9). Catalysed by ectonucleotide pyrophosphatase/phosphodiesterase family member 1/3: enpp1, 104935368; NAD+ diphosphatase: nudt12, nudt13.
* Nicotinamide D-ribonucleotide <=> NAD+. ATP + Nicotinamide D-ribonucleotide <=> Diphosphate + NAD+ (R00137, EC 2.7.7.1, 2.7.7.18). Catalysed by nicotinamide mononucleotide adenylyltransferase: nmnat1, 104933935, nmnat2.
* NAD+ => NADP+. ATP + NAD+ <=> ADP + NADP+ (R00104, EC 2.7.1.23). Catalysed by NAD+ kinase: nadka (104921445), nadkb (104926181), nadk2 (104938173).
* NADP+ => Nicotinamide. NADP+ + Nicotinate <=> Nicotinamide + Nicotinic acid adenine dinucleotide phosphate (R00119, EC 2.4.99.20). Catalysed by ADP-ribosyl cyclase 1: 104933795, 104933796, 104933803.
* NAD+ => Nicotinamide. NAD+ + Histone N6-acetyl-L-lysine + H2O <=> Nicotinamide + Histone-L-lysine + O-Acetyl-ADP-ribose + H+ (R10633, EC 2.3.1.286). Catalysed by NAD-dependent protein deacetylase sirtuin 1: sirt1 (104921892); NAD-dependent protein deacetylase sirtuin 2: sirt2 (104939914); NAD-dependent protein deacetylase sirtuin 3: sirt3 (104936507), si:dkey-103i16.6 (104937696); NAD-dependent protein deacetylase/lipoamidase sirtuin 4: sirt4 (104931331); NAD-dependent protein deacetylase sirtuin 5: sirt5 (104927722), 104929333; NAD-dependent protein deacetylase sirtuin 6: sirt6 (104929645); NAD-dependent protein deacetylase sirtuin 7: sirt7 (104930255).
* NAD+ => Nicotinamide. NAD+ + Protein N6-acetyl-L-lysine + H2O <=> Nicotinamide + Protein lysine + O-Acetyl-ADP-ribose + H+ (R10634, EC 2.3.1.286). Catalysed by NAD-dependent protein deacetylase sirtuin 1: sirt1; NAD-dependent protein deacetylase sirtuin 2: sirt2; NAD-dependent protein deacetylase sirtuin 3: sirt3, si:dkey-103i16.6; NAD-dependent protein deacetylase/lipoamidase sirtuin 4: sirt4; NAD-dependent protein deacetylase sirtuin 5: sirt5, 104929333; NAD-dependent protein deacetylase sirtuin 6: sirt6; NAD-dependent protein deacetylase sirtuin 7: sirt7.
* NAD+ <=> NADP+. NADPH + NAD+ + H+ <=> NADP+ + NADH + H+ (R13176, EC 7.1.1.1). Catalysed by proton-translocating NAD(P)+ transhydrogenase: nnt (104923486), nnt2 (104930538).
* Nicotinamide D-ribonucleotide <=> Nicotinamide. Nicotinamide D-ribonucleotide + Diphosphate <=> Nicotinamide + 5-Phospho-alpha-D-ribose 1-diphosphate (R01271, EC 2.4.2.12). Catalysed by nicotinamide phosphoribosyltransferase: nampt2 (104922484), nampt1 (104934037).
* Nicotinamide D-ribonucleotide => Nicotinamide-beta-riboside. Nicotinamide D-ribonucleotide + H2O <=> Nicotinamide-beta-riboside + Orthophosphate (R02323, EC 3.1.3.5). Catalysed by 5'-nucleotidase: nt5c2b, nt5c2l1, 104924658, nt5c1aa, nt5m, nt5c1bb, 104935125, nt5c2a; 5'-nucleotidase: 104922149, nt5e.
* Nicotinamide-beta-riboside <=> Nicotinamide. Nicotinamide-beta-riboside + Orthophosphate <=> Nicotinamide + alpha-D-Ribose 1-phosphate (R02294, EC 2.4.2.1). Catalysed by purine-nucleoside phosphorylase: pnp4a, pnp6, pnp5a, pnp5b, pnp4b.
* Nicotinamide-beta-riboside => Nicotinamide D-ribonucleotide. ATP + Nicotinamide-beta-riboside <=> ADP + Nicotinamide D-ribonucleotide (R02324, EC 2.7.1.22). Catalysed by nicotinamide/nicotinate riboside kinase: nmrk1, mibp, mibp2, 104931425.

[Modules complete in this genome]
* NAD biosynthesis, tryptophan => quinolinate => NAD (M00912)
